Phenylalanine, tyrosine and tryptophan biosynthesis in unclassified Erysipelotrichaceae (metagenomic species pangenome msp_0837)
Subsystem of Gut microbiome atlas model msp_0837, a genome-scale metabolic model of unclassified Erysipelotrichaceae (metagenomic species pangenome msp_0837). It holds 12 reactions.
The model file names no subsystems; reactions are grouped by the subsystem or pathway that their identifiers have in BiGG, VMH, KEGG or MetaCyc, so a group may be only a fragment of its pathway.

1. L-Arogenate hydro-lyase (decarboxylating), EC 4.2.1.51, 4.2.1.91
   H+ + Pretyrosine => H2O + CO2 + L-Phenylalanine  (cytosol)

2. L-Aspartate:2-oxoglutarate aminotransferase, EC 2.6.1.57, 2.6.1.78
   Oxaloacetate + Pretyrosine <=> L-Aspartate + Prephenate  (cytosol)

3. Prephenate hydro-lyase (decarboxylating), EC 4.2.1.51, 4.2.1.91
   H+ + Prephenate => H2O + CO2 + Phenylpyruvate  (cytosol)

4. Prephenate:NAD+ oxidoreductase(decarboxylating), EC 1.3.1.12, 1.3.1.43, 1.3.1.52
   NAD + Prephenate => NADH + CO2 + p-hydroxyphenylpyruvate  (cytosol)

5. Phosphoenolpyruvate:D-erythrose-4-phosphate, EC 2.5.1.54, 4.1.2.15
   H2O + Phosphoenolpyruvate + D-Erythrose4-phosphate => Phosphate + H+ + DAHP  (cytosol)

6. 2-Dehydro-3-deoxy-D-arabino-heptonate 7-phosphate phosphate-lyase, EC 4.2.3.4, 4.6.1.3
   DAHP => Phosphate + H+ + 5-Dehydroquinate  (cytosol)

7. 3-Dehydroquinate hydro-lyase, EC 4.2.1.10
   5-Dehydroquinate => H2O + 3-Dehydroshikimate  (cytosol)

8. Shikimate:NADP+ 5-oxidoreductase, EC 1.1.1.25, 1.1.1.282
   NADP + Shikimate <=> NADPH + H+ + 3-Dehydroshikimate  (cytosol)

9. ATP:shikimate 3-phosphotransferase, EC 2.7.1.71
   ATP + Shikimate => ADP + 3-phosphoshikimate  (cytosol)

10. Phosphoenolpyruvate:3-phosphoshikimate, EC 2.5.1.19
   Phosphoenolpyruvate + 3-phosphoshikimate <=> Phosphate + H+ + 5-O--1-Carboxyvinyl-3-phosphoshikimate  (cytosol)

11. 5-O-(1-Carboxyvinyl)-3-phosphoshikimate phosphate-lyase, EC 4.2.3.5
   5-O--1-Carboxyvinyl-3-phosphoshikimate => Phosphate + H+ + Chorismate  (cytosol)

12. Chorismate pyruvatemutase, EC 5.4.99.5
   Chorismate => Prephenate  (cytosol)